Glutathione metabolism in Oleispira sp.
Subsystem of Oleispira_sp__MAG_01__testmultiplegenomes_RAST_fbamodel_SEED_model (TheMEMOLab/SalmonMicrobialGenomeAtlas_SMGA), a genome-scale metabolic model of Oleispira sp.. It holds 7 reactions and 10 genes.
The model file names no subsystems; reactions are grouped by the subsystem or pathway that their identifiers have in BiGG, VMH, KEGG or MetaCyc, so a group may be only a fragment of its pathway.

1. 5 oxo L proline amidohydrolase ATP hydrolysing (rxn00186_c0), EC 3.5.2.9
   2 H2O + ATP + 5-Oxoproline → ADP + Phosphate + L-Glutamate + H+  (cytosol_0)
   Genes: Oleispira_sp._MAG_01__testmultiplegenomes.RAST.CDS.2854 or Oleispira_sp._MAG_01__testmultiplegenomes.RAST.CDS.2854

2. L-Glutamate:L-cysteine gamma-ligase (ADP-forming) (rxn00646_c0), EC 6.3.2.2
   ATP + L-Glutamate + L-Cysteine → ADP + Phosphate + H+ + gamma-Glutamylcysteine  (cytosol_0)
   Genes: Oleispira_sp._MAG_01__testmultiplegenomes.RAST.CDS.1274

3. gamma-L-Glutamyl-L-cysteine:glycine ligase (ADP-forming) (rxn00351_c0), EC 6.3.2.3
   ATP + Glycine + gamma-Glutamylcysteine → ADP + Phosphate + GSH + H+  (cytosol_0)
   Genes: Oleispira_sp._MAG_01__testmultiplegenomes.RAST.CDS.295

4. Glutathione:hydrogen-peroxide oxidoreductase (rxn00205_c0), EC 1.11.1.9
   H2O2 + 2 GSH → 2 H2O + Oxidized glutathione  (cytosol_0)
   Genes: Oleispira_sp._MAG_01__testmultiplegenomes.RAST.CDS.1836

5. glutathione:NADP+ oxidoreductase (rxn00086_c0), EC 1.6.4.2, 1.8.1.7
   NADP + 2 GSH ⇌ NADPH + H+ + Oxidized glutathione  (cytosol_0)
   Genes: Oleispira_sp._MAG_01__testmultiplegenomes.RAST.CDS.179

6. glutathione gamma glutamylaminopeptidase (rxn00350_c0), EC 2.3.2.2, 3.4.19.13
   H2O + GSH ⇌ L-Glutamate + Cys-Gly  (cytosol_0)
   Genes: Oleispira_sp._MAG_01__testmultiplegenomes.RAST.CDS.986

7. L cysteinylglycine dipeptidase (rxn00650_c0), EC 3.4.11.1, 3.4.11.2, 3.4.11.23
   H2O + Cys-Gly ⇌ Glycine + L-Cysteine  (cytosol_0)
   Genes: (Oleispira_sp._MAG_01__testmultiplegenomes.RAST.CDS.1583 or Oleispira_sp._MAG_01__testmultiplegenomes.RAST.CDS.62) or Oleispira_sp._MAG_01__testmultiplegenomes.RAST.CDS.1410 or Oleispira_sp._MAG_01__testmultiplegenomes.RAST.CDS.1519

Genes: Oleispira_sp._MAG_01__testmultiplegenomes.RAST.CDS.295, Oleispira_sp._MAG_01__testmultiplegenomes.RAST.CDS.1274, Oleispira_sp._MAG_01__testmultiplegenomes.RAST.CDS.1583, Oleispira_sp._MAG_01__testmultiplegenomes.RAST.CDS.62, Oleispira_sp._MAG_01__testmultiplegenomes.RAST.CDS.1410, Oleispira_sp._MAG_01__testmultiplegenomes.RAST.CDS.1519, Oleispira_sp._MAG_01__testmultiplegenomes.RAST.CDS.1836, Oleispira_sp._MAG_01__testmultiplegenomes.RAST.CDS.986, Oleispira_sp._MAG_01__testmultiplegenomes.RAST.CDS.179, Oleispira_sp._MAG_01__testmultiplegenomes.RAST.CDS.2854